Pathway: Flagellar assembly - Formosa bonchosmolovskayae
KEGG pathway fbh02040
Organism: Formosa bonchosmolovskayae (Prokaryotes > Bacteria > Bacteroidota > Formosa)
Derived from the reference map by orthology, which does not show that the pathway is active here.
Only part of this genome's gene assignments is listed here.
Class: Cellular Processes > Cell motility

## Genes
* rpoN (ACKC83_03695): RNA polymerase sigma-54 factor [K03092]
